Organism: Duncaniella dubosii. Proteins placed by automatic annotation (unreviewed entries).

Sub-pathway: (S)-tetrahydrodipicolinate from L-aspartate
Step 1 of 4: aspartate kinase (EC 2.7.2.4). Genes: E7747_12790 (A0A4P7W4Z7)
  L-aspartate + ATP = 4-phospho-L-aspartate + ADP [RHEA:23776]
Step 1 of 4: aspartate kinase (EC 2.7.2.4); homoserine dehydrogenase (EC 1.1.1.3). Genes: thrA (E7747_10315, A0A4P7W3N4)
  L-aspartate + ATP = 4-phospho-L-aspartate + ADP [RHEA:23776]
  L-homoserine + NAD(+) = L-aspartate 4-semialdehyde + NADH + H(+) [RHEA:15757]
  L-homoserine + NADP(+) = L-aspartate 4-semialdehyde + NADPH + H(+) [RHEA:15761]
Step 2 of 4: aspartate-semialdehyde dehydrogenase (EC 1.2.1.11). Genes: asd (E7747_05140, A0A4P7W1E6)
  L-aspartate 4-semialdehyde + phosphate + NADP(+) = 4-phospho-L-aspartate + NADPH + H(+) [RHEA:24284]
Step 3 of 4: 4-hydroxy-tetrahydrodipicolinate synthase (EC 4.3.3.7). Genes: dapA (E7747_06210, A0A4P7W294)
  L-aspartate 4-semialdehyde + pyruvate = (2S,4S)-4-hydroxy-2,3,4,5-tetrahydrodipicolinate + H2O + H(+) [RHEA:34171]

Sub-pathway: DL-2,6-diaminopimelate from (S)-tetrahydrodipicolinate
Step 1 of 1: diaminopimelate dehydrogenase (EC 1.4.1.16). Genes: E7747_00165 (A0A4P7VZI0)
  meso-2,6-diaminopimelate + NADP(+) + H2O = (S)-2-amino-6-oxoheptanedioate + NH4(+) + NADPH + H(+) [RHEA:13561]

Sub-pathway: LL-2,6-diaminopimelate from (S)-tetrahydrodipicolinate (aminotransferase route)
Step 1 of 1: LL-diaminopimelate aminotransferase (EC 2.6.1.83). Genes: dapL (E7747_15120, A0A4P7W7A3)
  (2S,6S)-2,6-diaminopimelate + 2-oxoglutarate = (S)-2,3,4,5-tetrahydrodipicolinate + L-glutamate + H2O + H(+) [RHEA:23988]

Sub-pathway: DL-2,6-diaminopimelate from LL-2,6-diaminopimelate
Step 1 of 1: diaminopimelate epimerase (EC 5.1.1.7). Genes: dapF (E7747_15125, A0A4P7W6K6)
  (2S,6S)-2,6-diaminopimelate = meso-2,6-diaminopimelate [RHEA:15393]

Sub-pathway: L-lysine from DL-2,6-diaminopimelate
Step 1 of 1: diaminopimelate decarboxylase (EC 4.1.1.20). Genes: lysA (E7747_12785, A0A4P7W694)
  meso-2,6-diaminopimelate + H(+) = L-lysine + CO2 [RHEA:15101]

Pathway: L-lysine biosynthesis via DAP pathway (amino-acid biosynthesis) in Duncaniella dubosii.
